2850322.3 (emmamglass/ProbioticsAndWomensHealth): Cyanoamino acid metabolism
Organism: Diplocloster modestus
4 reactions and 10 genes.
The model file names no subsystems; reactions are grouped by the subsystem or pathway that their identifiers have in BiGG, VMH, KEGG or MetaCyc, so a group may be only a fragment of its pathway.
The model names genes by KEGG entries, such as ttm:Tthe_2487. These are probably homologs, not this organism's own genes.

- H2O + (R)-Prunasin <-> Mandelonitrile + ALPHA-D-GLUCOSE in the cytosol. (R)-Prunasin beta-D-glucohydrolase (EC 3.2.1.118), encoded by ttm:Tthe_2487 or cmiu:B1H56_01230 or cle:Clole_2594 or anr:Ana3638_22670 or now:GBF35_11770 or noa:BKM31_32915 or sur:STAUR_4376 or psab:PSAB_15045 or mfol:DXT68_14260.
- (R)-Prunasin + ALPHA-D-GLUCOSE <-> (R)-Amygdalin + H2O in the cytosol. amygdalin beta-glucosidase (EC 3.2.1.117), encoded by ttm:Tthe_2487 or cmiu:B1H56_01230 or cle:Clole_2594 or anr:Ana3638_22670 or now:GBF35_11770 or noa:BKM31_32915 or sur:STAUR_4376 or psab:PSAB_15045 or mfol:DXT68_14260.
- alpha-Aminopropiononitrile + 2 H2O + H+ <-> NH3 + D-Alanine in the cytosol. alpha-Aminopropiononitrile aminohydrolase (EC 3.5.5.1), encoded by lrs:PX52LOC_04805.
- 4-Amino-4-cyanobutanoic acid + 2 H2O <-> D-Glutamate + NH3 in the cytosol. gamma-Amino-gamma-cyanobutanoate aminohydrolase (EC 3.5.5.1), encoded by lrs:PX52LOC_04805.